L-phenylalanine biosynthesis in Thermus oshimai JL-2

Class: Amino-acid biosynthesis. Proteins placed by automatic annotation (unreviewed entries).

Sub-pathway: phenylpyruvate from prephenate
Step 1 of 1: prephenate dehydratase (EC 4.2.1.51). Genes: pheA (Theos_0606, K7R423)
  prephenate + H(+) = 3-phenylpyruvate + CO2 + H2O [RHEA:21648]
